MapMan bin: RNA processing > organelle machinery > post-transcriptional gene expression regulation > plastidial RNA processing factor (PPR287)
Species: Citrus clementina
Database: MapMan bin assignment (PLAZA 5.0)
Identifier: 16.11.5.6
Parent bin: RNA processing > organelle machinery > post-transcriptional gene expression regulation

Genes assigned to this bin (1):
- LOC18051578 (pentatricopeptide repeat-containing protein At3g59040)
